# Protein modification > phosphorylation > STE protein kinase superfamily > protein kinase (MAP3K-MEKK)

Organism: Lactuca sativa
Source: MapMan bin assignment (PLAZA 5.0)

Genes assigned to this bin (25):
- Lsat_1_v5_gn_3_91640
- Lsat_1_v5_gn_9_93021
- Lsat_1_v5_gn_5_68820
- Lsat_1_v5_gn_2_37381
- Lsat_1_v5_gn_3_7200
- Lsat_1_v5_gn_7_91420
- Lsat_1_v5_gn_4_165741
- Lsat_1_v5_gn_9_121281
- Lsat_1_v5_gn_5_172860
- Lsat_1_v5_gn_7_111181
- Lsat_1_v5_gn_9_116481
- Lsat_1_v5_gn_9_18960
- Lsat_1_v5_gn_9_85980
- Lsat_1_v5_gn_9_93061
- Lsat_1_v5_gn_5_74281
- Lsat_1_v5_gn_7_98441
- Lsat_1_v5_gn_9_107080
- Lsat_1_v5_gn_4_124360
- Lsat_1_v5_gn_8_7320
- Lsat_1_v5_gn_2_84800
- Lsat_1_v5_gn_3_89220
- Lsat_1_v5_gn_7_78081
- Lsat_1_v5_gn_4_135540
- Lsat_1_v5_gn_5_109501
- Lsat_1_v5_gn_4_168940

Identifier: 18.4.2.2
Parent bin: Protein modification > phosphorylation > STE protein kinase superfamily
